TBX22
Organism: Homo sapiens
Evidence: text mining, prediction, high-throughput screens or automatic expansion of pathway diagrams; not curated as such by hand
Identifier: Q9Y458
Protein name: T-box transcription factor TBX22

Text-mined or predicted regulation:
Transcription factors without a cited paper, each regulates transcription of TBX22: EGR1, FOXA1, MITF, PRDM14, STAT1 [PAZAR, DoRothEA confidence D]